Organism: Homo sapiens
Evidence: text mining, prediction, high-throughput screens or automatic expansion of pathway diagrams; not curated as such by hand

Text-mined or predicted regulation:
1. Transcription factors without a cited paper, each regulates transcription of [this gene product]: BRCA1, CEBPB, E2F6, EP300, FOXA2, HDAC2, HNF4A, HNF4G, JUND, MAFF, MAFK, MAX, RAD21, RFX5, RXRA, SIN3A, SMC3, SP1, TCF4, ZBTB7A [ENCODE-distal]; CEBPA, ESR1, GATA3, TFAP2C [PAZAR, DoRothEA confidence D]; CTCF, FOXA1, STAT1 [ENCODE-distal, PAZAR, DoRothEA confidence D]; NR5A2 [ReMap, DoRothEA confidence D]

Target: DSCR8
Identifier: Q96T75
Protein name: Down syndrome critical region protein 8